Vitamin B2 metabolism in Silanimonas lenta DSM 16282
Subsystem of AGORA2 Silanimonas lenta DSM 16282, a genome-scale metabolic model of Silanimonas lenta DSM 16282, version 2.01. It holds 12 reactions and 9 genes.

- D-ribulose 5-phosphate(2-) → 3,4-dihydroxy-2-butanone 4-phosphate + Formate + H+ in the cytosol. 3,4-Dihydroxy-2-butanone-4-phosphate synthase (EC 4.1.99.12), encoded by g.207277.CDS.1599 and g.207277.CDS.1599.
- 4-(1-D-Ribitylamino)-5-aminouracil + 3,4-dihydroxy-2-butanone 4-phosphate → 6,7-Dimethyl-8-(1-D-ribityl)lumazine + 2 H2O + phosphate in the cytosol. riboflavin synthase (EC 2.5.1.9), encoded by g.207277.CDS.1704.
- 2 6,7-Dimethyl-8-(1-D-ribityl)lumazine → 4-(1-D-Ribitylamino)-5-aminouracil + Riboflavin in the cytosol. riboflavin synthase (EC 2.5.1.9), encoded by g.207277.CDS.1510.
- ATP + Riboflavin → ADP + FMN + H+ in the cytosol. Riboflavin Kinase (EC 2.7.1.26), encoded by g.207277.CDS.1664 and g.207277.CDS.1664.
- ATP + FMN + H+ → FAD + Diphosphate in the cytosol. FMN Adenylyltransferase (EC 2.7.7.2), encoded by g.207277.CDS.1664 and g.207277.CDS.1664.
- 4 Fe2+ + 4 H+ + O2 → 4 Fe3+ + 2 H2O in the cytosol. Ferroxidase (EC 1.16.3.1), encoded by g.207277.CDS.1823.
- GTP + 3 H2O → 2,5-Diamino-6-hydroxy-4-(5-phosphoribosylamino)-pyrimidine + Formate + 2 H+ + Diphosphate in the cytosol. GTP cyclohydrolase II (EC 3.5.4.25), encoded by g.207277.CDS.1599.
- 2,5-Diamino-6-hydroxy-4-(5-phosphoribosylamino)-pyrimidine + H2O + H+ → 5-Amino-6-(5-phosphoribosylamino)uracil + Ammonium in the cytosol. diaminohydroxyphosphoribosylaminopyrimidine deaminase (EC 3.5.4.26), encoded by g.207277.CDS.1359 and g.207277.CDS.1359.
- 5-Amino-6-(5-phosphoribosylamino)uracil + H+ + NADPH → 5-Amino-6-(5-phosphoribitylamino)uracil + NADP+ in the cytosol. 5-amino-6-(5-phosphoribosylamino)uracil reductase (EC 1.1.1.193), encoded by g.207277.CDS.1359 or g.207277.CDS.1359.
- 5-Amino-6-(5-phosphoribitylamino)uracil + H2O → 4-(1-D-Ribitylamino)-5-aminouracil + phosphate in the cytosol. pyrimidine phosphatase (EC 3.1.3.-), no gene assigned.
- ATP + GTP → AMP + Guanosine 3-diphosphate 5-triphosphate + H+ in the cytosol. GTP diphosphokinase (EC 2.7.6.5), encoded by g.207277.CDS.1210 or g.207277.CDS.1914.
- H2O + NMN → phosphate + N-Ribosylnicotinamide in the cytosol. 5-Nucleotidase (dTMP) (EC 3.1.3.35, 3.1.3.5, 3.1.3.89), encoded by g.207277.CDS.40.